OIP5: predicted functional interactions
Reactome functional interaction network. Organism: Homo sapiens.

OIP5 has a predicted functional interaction (classifier score) with ASPM (0.91), AURKA (0.93), AURKB (0.89), BIRC5 (0.93), BUB1 (0.93), BUB1B (0.97), CCNA2 (0.94), CCNB1 (0.95), CCNB2 (0.93), CDC20 (0.91), CDC25C (0.91), CDC6 (0.94), CDCA2 (0.89), CDCA3 (0.91), CDCA5 (0.95), CDCA8 (0.92), CDK1 (0.93), CENPE (0.91), CENPF (0.91), CEP55 (0.91), DLGAP5 (0.91), ERCC6L (0.94), ESCO2 (0.91), ESPL1 (0.88), FBXO5 (0.91), KIF11 (0.91), KIF14 (0.89), KIF18B (0.89), KIF23 (0.94), KIF2C (0.91), KIFC1 (0.92), KNSTRN (0.96), MAD2L1 (0.92), MKI67 (0.93), NCAPD2 (0.90), NCAPG (0.93), NCAPG2 (0.93), NCAPH (0.93), NDC80 (0.93), NEK2 (0.93), NUF2 (0.95), NUSAP1 (0.94), PLK1 (0.95), PRC1 (0.91), RACGAP1 (0.94), SGO1 (0.90), SGO2 (0.89), SKA1 (0.89), SKA3 (0.91), SPAG5 (0.92), SPC25 (0.93), TACC3 (0.95), TIMELESS (0.93), TOP2A (0.89), TPX2 (0.94), TTK (0.92), ZWILCH (0.90), ZWINT (0.96).